Organism: Fragaria vesca
Source: MapMan bin assignment (PLAZA 5.0)

Genes assigned to this bin (1):
- FvH4_1g29140

MapMan bin: Cell wall organisation > pectin > rhamnogalacturonan I > modification and degradation > alpha-L-arabinofuranosidase activities > bifunctional alpha-L-arabinofuranosidase and beta-D-xylosidase (ASD)
Identifier: 21.3.2.2.4.1
Parent bin: Cell wall organisation > pectin > rhamnogalacturonan I > modification and degradation > alpha-L-arabinofuranosidase activities
